Pathway: Citrate cycle (TCA cycle) - Sulfurospirillum deleyianum
KEGG pathway sdl00020
Organism: Sulfurospirillum deleyianum (Prokaryotes > Bacteria > Campylobacterota > Sulfurospirillum)
Projected from a reference pathway through KEGG orthologs, so not all of it need apply to this organism.
Class: Metabolism > Carbohydrate metabolism

The citrate cycle (TCA cycle, Krebs cycle) is an important aerobic pathway for the final steps of the oxidation of carbohydrates and fatty acids. The cycle starts with acetyl-CoA, the activated form of acetate, derived from glycolysis and pyruvate oxidation for carbohydrates and from beta oxidation of fatty acids. The two-carbon acetyl group in acetyl-CoA is transferred to the four-carbon compound of oxaloacetate to form the six-carbon compound of citrate. In a series of reactions two carbons in citrate are oxidized to CO2 and the reaction pathway supplies NADH for use in the oxidative phosphorylation and other metabolic processes. The pathway also supplies important precursor metabolites including 2-oxoglutarate. At the end of the cycle the remaining four-carbon part is transformed back to oxaloacetate. According to the genome sequence data, many organisms seem to lack genes for the full cycle, but contain genes for specific segments.

[Citrate cycle, first carbon oxidation, oxaloacetate => 2-oxoglutarate (module M00010, complete in this genome)]
Step 1: Oxaloacetate + Acetyl-CoA <=> Citrate. Citrate + CoA <=> Acetyl-CoA + H2O + Oxaloacetate (R00351, EC 2.3.3.1). Catalysed by citrate synthase: Sdel_2232.
Step 2: Citrate <=> Isocitrate. Citrate <=> cis-Aconitate + H2O (R01325, EC 4.2.1.3). Catalysed by aconitate hydratase 2 / 2-methylisocitrate dehydratase: Sdel_0970. Then: Isocitrate <=> cis-Aconitate + H2O (R01900, EC 4.2.1.3). Catalysed by aconitate hydratase 2 / 2-methylisocitrate dehydratase: Sdel_0970. Alternatively: Citrate <=> Isocitrate (R01324, EC 4.2.1.3). Catalysed by aconitate hydratase 2 / 2-methylisocitrate dehydratase: Sdel_0970.
Step 3: Isocitrate => 2-Oxoglutarate. Isocitrate + NADP+ <=> Oxalosuccinate + NADPH + H+ (R01899, EC 1.1.1.42). Catalysed by isocitrate dehydrogenase: Sdel_1089. Then: Oxalosuccinate <=> 2-Oxoglutarate + CO2 (R00268, EC 1.1.1.42). Catalysed by isocitrate dehydrogenase: Sdel_1089. Alternatively: Isocitrate + NADP+ <=> 2-Oxoglutarate + CO2 + NADPH + H+ (R00267, EC 1.1.1.42). Catalysed by isocitrate dehydrogenase: Sdel_1089.

[Citrate cycle (TCA cycle, Krebs cycle) (module M00009, partly present)]
Step 1: Acetyl-CoA + Oxaloacetate <=> Citrate. Reaction R00351 (Sdel_2232), as in step 1 of module M00010.
Step 2: Citrate <=> Isocitrate. Reaction R01325 (Sdel_0970), as in step 2 of module M00010. Then: Reaction R01900 (Sdel_0970), as in step 2 of module M00010. Alternatively: Reaction R01324 (Sdel_0970), as in step 2 of module M00010.
Step 3: Isocitrate => 2-Oxoglutarate. Reaction R01899 (Sdel_1089), as in step 3 of module M00010. Then: Reaction R00268 (Sdel_1089), as in step 3 of module M00010. Alternatively: Reaction R00267 (Sdel_1089), as in step 3 of module M00010.
Step 4: 2-Oxoglutarate + Enzyme N6-(lipoyl)lysine => [Dihydrolipoyllysine-residue succinyltransferase] S-succinyldihydrolipoyllysine. Reaction R00621 then R03316 or R01700. No gene is listed for this step.
Step 5: [Dihydrolipoyllysine-residue succinyltransferase] S-succinyldihydrolipoyllysine <=> Succinyl-CoA + Enzyme N6-(dihydrolipoyl)lysine. Reaction R02570. No gene is listed for this step.
Step 6: Enzyme N6-(dihydrolipoyl)lysine <=> Enzyme N6-(lipoyl)lysine. Reaction R07618. No gene is listed for this step.
* Alternative to steps 4-5: 2-Oxoglutarate <=> Succinyl-CoA. 2 Reduced ferredoxin + Succinyl-CoA + CO2 + 2 H+ <=> 2 Oxidized ferredoxin + 2-Oxoglutarate + CoA (R01197, EC 1.2.7.11, 1.2.7.3). Catalysed by 2-oxoglutarate/2-oxoacid ferredoxin oxidoreductase subunit alpha: Sdel_1083; 2-oxoglutarate/2-oxoacid ferredoxin oxidoreductase subunit beta: Sdel_1082; 2-oxoglutarate ferredoxin oxidoreductase subunit delta: Sdel_1084; 2-oxoglutarate ferredoxin oxidoreductase subunit gamma: Sdel_1081.
Step 7: Succinyl-CoA <=> Succinate. ATP + Succinate + CoA <=> ADP + Orthophosphate + Succinyl-CoA (R00405, EC 6.2.1.5). Catalysed by succinyl-CoA synthetase alpha subunit: Sdel_1086; succinyl-CoA synthetase beta subunit: Sdel_1087.
Step 8: Succinate <=> Fumarate. Quinone + Succinate <=> Hydroquinone + Fumarate (R02164, EC 1.3.5.1). Catalysed by succinate dehydrogenase flavoprotein subunit: Sdel_0395; succinate dehydrogenase cytochrome b subunit: Sdel_1184; succinate dehydrogenase iron-sulfur subunit: Sdel_0396; succinate dehydrogenase subunit C: Sdel_0394.
Step 9: Fumarate <=> (S)-Malate. (S)-Malate <=> Fumarate + H2O (R01082, EC 4.2.1.2). Catalysed by fumarate hydratase subunit alpha: Sdel_1275; fumarate hydratase subunit beta: Sdel_1276.
Step 10: (S)-Malate => Oxaloacetate. (S)-Malate + NAD+ <=> Oxaloacetate + NADH + H+ (R00342, EC 1.1.1.37). Catalysed by malate dehydrogenase: Sdel_1088. Alternatively: (S)-Malate + Quinone <=> Oxaloacetate + Hydroquinone (R00361, EC 1.1.5.4). Catalysed by malate dehydrogenase (quinone): Sdel_0497.

[Further reactions]
* Pyruvate <=> Acetyl-CoA. 2 Reduced ferredoxin + Acetyl-CoA + CO2 + 2 H+ <=> 2 Oxidized ferredoxin + Pyruvate + CoA (R01196, EC 1.2.7.1, 1.2.7.11). Catalysed by 2-oxoglutarate/2-oxoacid ferredoxin oxidoreductase subunit alpha: Sdel_1083; 2-oxoglutarate/2-oxoacid ferredoxin oxidoreductase subunit beta: Sdel_1082; pyruvate-ferredoxin/flavodoxin oxidoreductase: Sdel_1898.
* Oxaloacetate => Phosphoenolpyruvate. ATP + Oxaloacetate <=> ADP + Phosphoenolpyruvate + CO2 (R00341, EC 4.1.1.49). Catalysed by phosphoenolpyruvate carboxykinase (ATP): Sdel_0606.
* Pyruvate => Oxaloacetate. ATP + Pyruvate + HCO3- <=> ADP + Orthophosphate + Oxaloacetate (R00344, EC 6.4.1.1). Catalysed by pyruvate carboxylase subunit A: Sdel_1847; pyruvate carboxylase subunit B: Sdel_0604.

[Compounds on the reference map, across all species]
Pyruvate; Acetyl-CoA; 2-Oxoglutarate; Oxaloacetate; Succinate; Thiamin diphosphate; Phosphoenolpyruvate; Succinyl-CoA; Fumarate; (S)-Malate; Citrate; Isocitrate; cis-Aconitate; 2-(alpha-Hydroxyethyl)thiamine diphosphate; Oxalosuccinate; 3-Carboxy-1-hydroxypropyl-ThPP; Enzyme N6-(lipoyl)lysine; Enzyme N6-(dihydrolipoyl)lysine; [Dihydrolipoyllysine-residue succinyltransferase] S-succinyldihydrolipoyllysine; [Dihydrolipoyllysine-residue acetyltransferase] S-acetyldihydrolipoyllysine

[Modules complete in this genome]
* Citrate cycle, first carbon oxidation, oxaloacetate => 2-oxoglutarate (M00010)
* Gluconeogenesis, oxaloacetate => fructose-6P (M00003)
* Pyruvate oxidation, pyruvate => acetyl-CoA (M00307)

[Related pathways]
* Glycolysis / Gluconeogenesis; Ascorbate and aldarate metabolism; Fatty acid biosynthesis; Oxidative phosphorylation; Arginine biosynthesis; Alanine, aspartate and glutamate metabolism; Valine, leucine and isoleucine degradation; Tyrosine metabolism; D-Amino acid metabolism; Glyoxylate and dicarboxylate metabolism
